A KEGG organism pathway
Organism: Pseudomonas syringae pv. tomato DC3000 (Prokaryotes > Bacteria > other Gammaproteobacteria > Pseudomonas)
Projected from a reference pathway through KEGG orthologs, so not all of it need apply to this organism.

[Reactions]
2-Oxo-2,3-dihydrofuran-5-acetate => 3-Oxoadipate. 2-Oxo-2,3-dihydrofuran-5-acetate + H2O <=> 3-Oxoadipate (R02991, EC 3.1.1.24). Catalysed by 3-oxoadipate enol-lactonase: PSPTO_3138, PSPTO_0162, PSPTO_4089.
2-Hydroxymuconate <=> gamma-Oxalocrotonate (R03966, EC 5.3.2.6). Catalysed by 4-oxalocrotonate tautomerase: PSPTO_4257.
3-Oxoadipyl-CoA => Succinyl-CoA + Acetyl-CoA. Succinyl-CoA + Acetyl-CoA <=> CoA + 3-Oxoadipyl-CoA (R00829, EC 2.3.1.16, 2.3.1.174). Catalysed by acetyl-CoA acyltransferase: fadA (PSPTO_3516); 3-oxoadipyl-CoA thiolase: catF (PSPTO_4307).
3,4-Dihydroxybenzoate => 3-Carboxy-cis,cis-muconate. 3,4-Dihydroxybenzoate + Oxygen <=> 3-Carboxy-cis,cis-muconate (R01631, EC 1.13.11.3). Catalysed by protocatechuate 3,4-dioxygenase, alpha subunit: pcaG (PSPTO_2339); protocatechuate 3,4-dioxygenase, beta subunit: pcaH (PSPTO_2338).
3-Carboxy-cis,cis-muconate => 2-Carboxy-2,5-dihydro-5-oxofuran-2-acetate. 2-Carboxy-2,5-dihydro-5-oxofuran-2-acetate <=> 3-Carboxy-cis,cis-muconate (R03307, EC 5.5.1.2). Catalysed by 3-carboxy-cis,cis-muconate cycloisomerase: pcaB (PSPTO_2341).
2-Carboxy-2,5-dihydro-5-oxofuran-2-acetate <=> 2-Oxo-2,3-dihydrofuran-5-acetate. 2-Carboxy-2,5-dihydro-5-oxofuran-2-acetate <=> 2-Oxo-2,3-dihydrofuran-5-acetate + CO2 (R03470, EC 4.1.1.44). Catalysed by 4-carboxymuconolactone decarboxylase: pcaC-2 (PSPTO_4478), pcaC-1 (PSPTO_2342), PSPTO_2865.
4-Hydroxybenzoate <=> 3,4-Dihydroxybenzoate. 4-Hydroxybenzoate + Oxygen + NADPH + H+ <=> 3,4-Dihydroxybenzoate + NADP+ + H2O (R01298, EC 1.14.13.2). Catalysed by p-hydroxybenzoate 3-monooxygenase: pobA (PSPTO_1907).
4-Hydroxybenzoyl-CoA => 4-Hydroxybenzoate. 4-Hydroxybenzoyl-CoA + H2O <=> 4-Hydroxybenzoate + CoA (R01301, EC 3.1.2.23). Catalysed by 4-hydroxybenzoyl-CoA thioesterase: PSPTO_3976.
3-Hydroxypimeloyl-CoA => 3-Oxopimeloyl-CoA. 3-Hydroxypimeloyl-CoA + NAD+ <=> 3-Oxopimeloyl-CoA + NADH + H+ (R05305, EC 1.1.1.35). Catalysed by 3-hydroxyacyl-CoA dehydrogenase / enoyl-CoA hydratase / 3-hydroxybutyryl-CoA epimerase / enoyl-CoA isomerase: fadB (PSPTO_3517).
3-Oxopimeloyl-CoA => Glutaryl-CoA. 3-Oxopimeloyl-CoA + CoA <=> Glutaryl-CoA + Acetyl-CoA (R05586, EC 2.3.1.16). Catalysed by acetyl-CoA acyltransferase: fadA.
Glutaryl-CoA => Crotonoyl-CoA. Glutaryl-CoA + Electron-transferring flavoprotein <=> Crotonoyl-CoA + Reduced electron-transferring flavoprotein + CO2 (R02488, EC 1.3.8.6). Catalysed by glutaryl-CoA dehydrogenase: PSPTO_5461.
Crotonoyl-CoA => (S)-3-Hydroxybutanoyl-CoA. (S)-3-Hydroxybutanoyl-CoA <=> Crotonoyl-CoA + H2O (R03026, EC 4.2.1.17). Catalysed by enoyl-CoA hydratase: PSPTO_3163; 3-hydroxyacyl-CoA dehydrogenase / enoyl-CoA hydratase / 3-hydroxybutyryl-CoA epimerase / enoyl-CoA isomerase: fadB.
Acetoacetyl-CoA => Acetyl-CoA. 2 Acetyl-CoA <=> CoA + Acetoacetyl-CoA (R00238, EC 2.3.1.16, 2.3.1.9). Catalysed by acetyl-CoA C-acetyltransferase: phbA-1 (PSPTO_0957), phbA-2 (PSPTO_3164), PSPTO_0744, PSPTO_2940; acetyl-CoA acyltransferase: fadA.

Name of this pathway: Benzoate degradation - Pseudomonas syringae pv. tomato DC3000
KEGG pathway pst00362
Class: Metabolism > Xenobiotics biodegradation and metabolism
